Lipid IV(A) biosynthesis in Pedobacter antarcticus 4BY

Class: Glycolipid biosynthesis. Proteins placed by automatic annotation (unreviewed entries).

Sub-pathway: lipid IV(A) from (3R)-3-hydroxytetradecanoyl-[acyl-carrier-protein] and UDP-N-acetyl-alpha-D-glucosamine
Step 6 of 6: tetraacyldisaccharide 4'-kinase (EC 2.7.1.130). Genes: lpxK (N180_12990, A0A081PGY5)
  a lipid A disaccharide + ATP = a lipid IVA + ADP + H(+) [RHEA:67840]
